Lipoate biosynthesis in Auritidibacter NML130574

Genome GCF_003185725.2 (Actinomycetota); 3 of 3 orthologous groups present.

- LipA, Lipoate synthase (COG0320; EC 2.8.1.8): DCC27_RS02440 (WP_110110051.1, 367 aa)
  [[Fe-S] cluster scaffold protein carrying a second [4Fe-4S](2+) cluster] + N(6)-octanoyl-L-lysyl-[protein] + 2 oxidized [2Fe-2S]-[ferredoxin] + 2 S-adenosyl-L-methionine + 4 H(+) = [[Fe-S] cluster scaffold protein] + N(6)-[(R)-dihydrolipoyl]-L-lysyl-[protein] + 4 Fe(3+) + 2 hydrogen sulfide + 2 5'-deoxyadenosine + 2 L-methionine + 2 reduced [2Fe-2S]-[ferredoxin]
- LipB, Lipoate-protein ligase B (COG0321; EC 2.3.1.181): DCC27_RS02435 (WP_110110050.1, 228 aa)
  octanoyl-[ACP] + L-lysyl-[protein] = N(6)-octanoyl-L-lysyl-[protein] + holo-[ACP] + H(+)
- LplA, Lipoate-protein ligase A (COG0095; EC 6.3.1.20): DCC27_RS03520 (WP_233491960.1, 335 aa)
  L-lysyl-[lipoyl-carrier protein] + (R)-lipoate + ATP = N(6)-[(R)-lipoyl]-L-lysyl-[lipoyl-carrier protein] + AMP + diphosphate + H(+)
